Pathway: Inositol phosphate metabolism - Shigella boydii CDC 3083-94 (serotype 18)
KEGG pathway sbc00562
Organism: Shigella boydii CDC 3083-94 (serotype 18) (Prokaryotes > Bacteria > Enterobacteria > Shigella)
Projected from a reference pathway through KEGG orthologs, so not all of it need apply to this organism.
Class: Metabolism > Carbohydrate metabolism

## Reactions
1D-myo-Inositol 3-phosphate => myo-Inositol. 1D-myo-Inositol 3-phosphate + H2O <=> myo-Inositol + Orthophosphate (R01187, EC 3.1.3.25). Catalysed by myo-inositol-1(or 4)-monophosphatase: suhB (SbBS512_E2908).
Inositol 1-phosphate => myo-Inositol. Inositol 1-phosphate + H2O <=> myo-Inositol + Orthophosphate (R01185, EC 3.1.3.25). Catalysed by myo-inositol-1(or 4)-monophosphatase: suhB.
Glycerone phosphate => D-Glyceraldehyde 3-phosphate. D-Glyceraldehyde 3-phosphate <=> Glycerone phosphate (R01015, EC 5.3.1.1). Catalysed by triosephosphate isomerase (TIM): tpiA (SbBS512_E4399).
myo-Inositol 4-phosphate => myo-Inositol. myo-Inositol 4-phosphate + H2O <=> myo-Inositol + Orthophosphate (R01186, EC 3.1.3.25). Catalysed by myo-inositol-1(or 4)-monophosphatase: suhB.
Phytic acid => Inositol 1,2,3,5,6-pentakisphosphate. Phytic acid + H2O <=> Inositol 1,2,3,5,6-pentakisphosphate + Orthophosphate (R03372, EC 3.1.3.26). Catalysed by 4-phytase / acid phosphatase: appA (SbBS512_E2335).
